Protein translocation > nucleus > nucleocytoplasmic transport > cargo receptor activities > transport karyopherin (XPO5)
Eucalyptus grandis, MapMan bin assignment (PLAZA 5.0)

Identifier: 23.5.1.2.13
Parent bin: Protein translocation > nucleus > nucleocytoplasmic transport > cargo receptor activities

Genes assigned to this bin (1):
- LOC104415492 (protein HASTY 1)
